A KEGG organism pathway
Organism: Cytobacillus solani (Prokaryotes > Bacteria > Bacilli > Cytobacillus)
Projected from a reference pathway through KEGG orthologs, so not all of it need apply to this organism.
Only part of this genome's gene assignments is listed here.

Reaction sequence 1
1) D-Glyceraldehyde 3-phosphate + Pyruvate <=> 1-Deoxy-D-xylulose 5-phosphate. Pyruvate + D-Glyceraldehyde 3-phosphate <=> 1-Deoxy-D-xylulose 5-phosphate + CO2 (R05636, EC 2.2.1.7). Catalysed by 1-deoxy-D-xylulose-5-phosphate synthase: dxs (LIS82_18990).
2) 1-Deoxy-D-xylulose 5-phosphate => 2-C-Methyl-D-erythritol 4-phosphate. 2-C-Methyl-D-erythritol 4-phosphate + NADP+ <=> 1-Deoxy-D-xylulose 5-phosphate + NADPH + H+ (R05688, EC 1.1.1.267). Catalysed by 1-deoxy-D-xylulose-5-phosphate reductoisomerase: LIS82_11415.
3) 2-C-Methyl-D-erythritol 4-phosphate => 4-(Cytidine 5'-diphospho)-2-C-methyl-D-erythritol. 2-C-Methyl-D-erythritol 4-phosphate + CTP <=> 4-(Cytidine 5'-diphospho)-2-C-methyl-D-erythritol + Diphosphate (R05633, EC 2.7.7.60). Catalysed by 2-C-methyl-D-erythritol 4-phosphate cytidylyltransferase: ispD (LIS82_00575).
4) 4-(Cytidine 5'-diphospho)-2-C-methyl-D-erythritol => 2-Phospho-4-(cytidine 5'-diphospho)-2-C-methyl-D-erythritol. 4-(Cytidine 5'-diphospho)-2-C-methyl-D-erythritol + ATP <=> 2-Phospho-4-(cytidine 5'-diphospho)-2-C-methyl-D-erythritol + ADP (R05634, EC 2.7.1.148). Catalysed by 4-diphosphocytidyl-2-C-methyl-D-erythritol kinase: ispE (LIS82_00280).
5) 2-Phospho-4-(cytidine 5'-diphospho)-2-C-methyl-D-erythritol => 2-C-Methyl-D-erythritol 2,4-cyclodiphosphate. 2-Phospho-4-(cytidine 5'-diphospho)-2-C-methyl-D-erythritol <=> 2-C-Methyl-D-erythritol 2,4-cyclodiphosphate + CMP (R05637, EC 4.6.1.12). Catalysed by 2-C-methyl-D-erythritol 2,4-cyclodiphosphate synthase: ispF (LIS82_00580).
6) 2-C-Methyl-D-erythritol 2,4-cyclodiphosphate => 1-Hydroxy-2-methyl-2-butenyl 4-diphosphate. 2-C-Methyl-D-erythritol 2,4-cyclodiphosphate + 2 Reduced ferredoxin <=> 1-Hydroxy-2-methyl-2-butenyl 4-diphosphate + H2O + 2 Oxidized ferredoxin (R08689, EC 1.17.7.1). Catalysed by (E)-4-hydroxy-3-methylbut-2-enyl-diphosphate synthase: ispG (LIS82_19465). Alternatively: 1-Hydroxy-2-methyl-2-butenyl 4-diphosphate + H2O + Oxidized flavodoxin <=> 2-C-Methyl-D-erythritol 2,4-cyclodiphosphate + Reduced flavodoxin (R10859, EC 1.17.7.3). Catalysed by (E)-4-hydroxy-3-methylbut-2-enyl-diphosphate synthase: ispG.
7) 1-Hydroxy-2-methyl-2-butenyl 4-diphosphate => Isopentenyl diphosphate. 1-Hydroxy-2-methyl-2-butenyl 4-diphosphate + 2 Reduced ferredoxin + 2 H+ <=> Isopentenyl diphosphate + 2 Oxidized ferredoxin + H2O (R05884, EC 1.17.7.4). Catalysed by 4-hydroxy-3-methylbut-2-en-1-yl diphosphate reductase: LIS82_19515.
8) Isopentenyl diphosphate <=> Dimethylallyl diphosphate (R01123, EC 5.3.3.2). Catalysed by isopentenyl-diphosphate Delta-isomerase: fni (LIS82_18295).

Reaction sequence 2
1) Dimethylallyl diphosphate + Isopentenyl diphosphate => Geranyl diphosphate. Dimethylallyl diphosphate + Isopentenyl diphosphate <=> Diphosphate + Geranyl diphosphate (R01658, EC 2.5.1.1). Catalysed by geranylgeranyl diphosphate synthase, type II: LIS82_18995.
2) Geranyl diphosphate + Isopentenyl diphosphate => trans,trans-Farnesyl diphosphate. Geranyl diphosphate + Isopentenyl diphosphate <=> Diphosphate + trans,trans-Farnesyl diphosphate (R02003, EC 2.5.1.10). Catalysed by geranylgeranyl diphosphate synthase, type II: LIS82_18995.
3) trans,trans-Farnesyl diphosphate + Isopentenyl diphosphate => Geranylgeranyl diphosphate. trans,trans-Farnesyl diphosphate + Isopentenyl diphosphate <=> Diphosphate + Geranylgeranyl diphosphate (R02061, EC 2.5.1.29). Catalysed by geranylgeranyl diphosphate synthase, type II: LIS82_18995.

Further reactions
  Acetyl-CoA <=> Acetoacetyl-CoA. 2 Acetyl-CoA <=> CoA + Acetoacetyl-CoA (R00238, EC 2.3.1.9). Catalysed by acetyl-CoA C-acetyltransferase: LIS82_18650, LIS82_25435.
  trans-Anhydromevalonate 5-phosphate => Isopentenyl phosphate. trans-Anhydromevalonate 5-phosphate <=> Isopentenyl phosphate + CO2 (R12895, EC 4.1.1.126). Catalysed by flavin prenyltransferase: LIS82_13105.
  1-Hydroxy-2-methyl-2-butenyl 4-diphosphate => Dimethylallyl diphosphate. Dimethylallyl diphosphate + 2 Oxidized ferredoxin + H2O <=> 1-Hydroxy-2-methyl-2-butenyl 4-diphosphate + 2 Reduced ferredoxin + 2 H+ (R08210, EC 1.17.7.4). Catalysed by 4-hydroxy-3-methylbut-2-en-1-yl diphosphate reductase: LIS82_19515.
  trans,trans-Farnesyl diphosphate => di-trans,poly-cis-Undecaprenyl diphosphate. trans,trans-Farnesyl diphosphate + 8 Isopentenyl diphosphate <=> di-trans,poly-cis-Undecaprenyl diphosphate + 8 Diphosphate (R06447, EC 2.5.1.31). Catalysed by undecaprenyl diphosphate synthase: LIS82_11405, uppS (LIS82_15230).
  trans,trans-Farnesyl diphosphate => all-trans-Heptaprenyl diphosphate. trans,trans-Farnesyl diphosphate + 4 Isopentenyl diphosphate <=> all-trans-Heptaprenyl diphosphate + 4 Diphosphate (R09247, EC 2.5.1.30). Catalysed by heptaprenyl diphosphate synthase component 1: LIS82_18230; heptaprenyl diphosphate synthase component 2: hepT (LIS82_18220).

This pathway is Terpenoid backbone biosynthesis - Cytobacillus solani.
KEGG pathway csoa00900
Class: Metabolism > Metabolism of terpenoids and polyketides

Modules complete in this genome
  C10-C20 isoprenoid biosynthesis, bacteria (M00364)
  C5 isoprenoid biosynthesis, non-mevalonate pathway (M00096)
